Solute transport > carrier-mediated transport > MFS superfamily > molybdate anion transporter (MOT2)
Oropetium thomaeum, MapMan bin assignment (PLAZA 5.0)

Identifier: 24.2.2.15
Parent bin: Solute transport > carrier-mediated transport > MFS superfamily

Genes assigned to this bin (3):
- Ot_Chr1_g21640
- Ot_Chr4_g21356
- Ot_Chr9_gn39550
